A KEGG organism pathway
Organism: Capricornis sumatraensis (Sumatran serow) (Eukaryotes > Animals > Mammals > Artiodactyla)
The steps and any description are KEGG's general ones. This genome's genes are matched to them by orthology.

Interactions and regulation (reference wiring, genes placed by orthology)
* 2-5A activates 138093561 [OAS] and RNASEL.
* RIGI activates MAVS.
* MAVS indirectly activates CHUK/IKBKB/IKBKG.
* MAVS binds TRAF3.
* TRAF3 indirectly activates the complex of TBK1 + IKBKE.
* The complex of TBK1 + IKBKE activates IRF3/IRF7 by phosphorylation.
* IRF3/IRF7 induces expression of 138080686 [IFNA] group (138080686 [IFNA], 138080888 [IFNA], 138080958 [IFNA], 138080975 [IFNA], 138080980 [IFNA], 138081400 [IFNB]), IFNG, TNF and CXCL10.
* CHUK/IKBKB/IKBKG phosphorylates NFKBIA.
* NFKB1/RELA dissociates from NFKBIA.
* NFKB1/RELA induces expression of TNF and CXCL10.
* EIF2AK2 activates 138070204 [IFIT1] and EIF2S1.
* EIF2AK2 activates CHUK/IKBKB/IKBKG by phosphorylation.
* 138070204 [IFIT1] inhibits EIF3E.
* TLR3 activates TICAM1.
* TICAM1 activates TRAF3 and the complex of TRAF6 + RIPK1.
* 138080686 [IFNA] group activates the complex of IFNAR1 + IFNAR2.
* The complex of IFNAR1 + IFNAR2 binds JAK1/TYK2.
* JAK1/TYK2 activates STAT1/STAT2 by phosphorylation.
* STAT1/STAT2 binds IRF9.
* IRF9 induces expression of 138093561 [OAS], EIF2AK2, 138070204 [IFIT1], IRF7, MX2/MX1 and RSAD2.
* SOCS3 inhibits STAT1/STAT2.
* EGFR binds GRB2.
* GRB2 binds SOS2/SOS1.
* SOS2/SOS1 activates HRAS/KRAS/NRAS.
* HRAS/KRAS/NRAS activates BRAF/RAF1/ARAF.
* BRAF/RAF1/ARAF activates MAP2K1/MAP2K2.
* MAP2K1/MAP2K2 activates MAPK3/MAPK1 by phosphorylation.
* PIK3R3 group (PIK3R3, PIK3R2, PIK3R1, PIK3CB, PIK3CA, PIK3CD) activates Phosphatidylinositol-3,4,5-trisphosphate.
* Phosphatidylinositol-3,4,5-trisphosphate activates AKT3/AKT1/AKT2 by phosphorylation.
* AKT3/AKT1/AKT2 inhibits GSK3B, BAD and CDKN1A by phosphorylation.
* GSK3B inhibits CTNNB1.
* PPP2R1B group (PPP2R1B, PPP2R1A, PPP2R2A, PPP2R2C, PPP2R2B, PPP2CB, PPP2CA, 138085568 [PPP2C]) indirectly inhibits STAT1/STAT2.
* PIAS1 inhibits STAT1/STAT2.
* YWHAQ group (YWHAQ, YWHAZ, YWHAB, YWHAE, YWHAG, YWHAH, 138079873 [YWHAB_Q_Z], 138081111 [YWHAB_Q_Z]) inhibits BRAF/RAF1/ARAF.
* TNF activates TNFRSF1A.
* TNFRSF1A binds TRADD.
* TRADD activates TRAF2 and FADD.
* TRAF2 indirectly activates CHUK/IKBKB/IKBKG.
* CHUK/IKBKB/IKBKG activates NFKBIA.
* FADD activates CASP8.
* CASP8 activates BID and CASP3.
* BID activates BAX and BAK1.
* BAK1 activates 138075950 [CYC].
* 138075950 [CYC] activates CASP9.
* CASP9 activates CASP3.
* BAX activates 138075950 [CYC].
* TP53 induces expression of CDKN1A.
* CDKN1A inhibits CDK2 group (CDK2, CDK4, CDK6, 138081396 [CDK4]).
* CDK2 group activates RB1.
* RB1 dissociates from E2F1/E2F2/E2F3.
* PSME3 activates the complex of RXRA + NR1H3.
* The complex of RXRA + NR1H3 induces expression of CCND1, CDK4/138081396 [CDK4] and MYC.
* The complex of RXRA + PPARA induces expression of CCND1, CDK4/138081396 [CDK4] and MYC.
* FASLG activates FAS.
* FAS activates FADD.
* CFLAR inhibits CASP8.
* APAF1 binds CASP9.

Genes
* PIK3CB (138077632): phosphatidylinositol-4,5-bisphosphate 3-kinase catalytic subunit alpha/beta/delta [K00922; EC 2.7.1.153]
* PIK3CA (138078664): phosphatidylinositol-4,5-bisphosphate 3-kinase catalytic subunit alpha/beta/delta [K00922; EC 2.7.1.153]
* PIK3CD (138090579): phosphatidylinositol-4,5-bisphosphate 3-kinase catalytic subunit alpha/beta/delta [K00922; EC 2.7.1.153]
* RNASEL (138090807): ribonuclease L [K01165]
* APAF1 (138078458): apoptotic protease-activating factor [K02084]
* CDK4 (138077762): cyclin-dependent kinase 4 [K02089; EC 2.7.11.22]
* 138081396: cyclin-dependent kinase 4 [K02089; EC 2.7.11.22]
* CDK6 (138080151): cyclin-dependent kinase 6 [K02091; EC 2.7.11.22]
* CTNNB1 (138087350): catenin beta 1 [K02105]
* BAD (138082916): Bcl-2-antagonist of cell death [K02158]
* BAX (138096329): apoptosis regulator BAX [K02159]
* CASP3 (138078050): caspase 3 [K02187; EC 3.4.22.56]
* CDK2 (138077816): cyclin-dependent kinase 2 [K02206; EC 2.7.11.22]
* FADD (138084104): FAS-associated death domain protein [K02373]
* NFKB1 (138082416): nuclear factor NF-kappa-B p105 subunit [K02580]
* PIK3R3 (138072990): phosphoinositide-3-kinase regulatory subunit alpha/beta/delta [K02649]
* PIK3R2 (138085299): phosphoinositide-3-kinase regulatory subunit alpha/beta/delta [K02649]
* PIK3R1 (138094606): phosphoinositide-3-kinase regulatory subunit alpha/beta/delta [K02649]
* HRAS (138083238): GTPase HRas [K02833]
* RIPK1 (138098046): receptor-interacting serine/threonine-protein kinase 1 [K02861; EC 2.7.11.1]
* GSK3B (138083762): glycogen synthase kinase 3 beta [K03083; EC 2.7.11.26]
* SOS2 (138072822): son of sevenless [K03099]
* SOS1 (138073149): son of sevenless [K03099]
* TNF (138069470): tumor necrosis factor superfamily, member 2 [K03156]
* TNFRSF1A (138078002): tumor necrosis factor receptor superfamily member 1A [K03158]
* TRADD (138096638): tumor necrosis factor receptor type 1-associated DEATH domain protein [K03171]
* TRAF2 (138092798): TNF receptor-associated factor 2 [K03173; EC 2.3.2.27]
* TRAF3 (138095161): TNF receptor-associated factor 3 [K03174]
* TRAF6 (138092692): TNF receptor-associated factor 6 [K03175; EC 2.3.2.27]
* EIF2S1 (138073107): translation initiation factor 2 subunit 1 [K03237]
* EIF3E (138088265): translation initiation factor 3 subunit E [K03250]
* PPP2R1B (138092928): serine/threonine-protein phosphatase 2A regulatory subunit A [K03456]
* PPP2R1A (138096667): serine/threonine-protein phosphatase 2A regulatory subunit A [K03456]
* PPP2R2A (138081450): serine/threonine-protein phosphatase 2A regulatory subunit B [K04354]
* PPP2R2C (138082025): serine/threonine-protein phosphatase 2A regulatory subunit B [K04354]
* PPP2R2B (138085774): serine/threonine-protein phosphatase 2A regulatory subunit B [K04354]
* EGFR (138087135): epidermal growth factor receptor [K04361; EC 2.7.10.1]
* GRB2 (138083143): growth factor receptor-bound protein 2 [K04364]
* BRAF (138080429): B-Raf proto-oncogene serine/threonine-protein kinase [K04365; EC 2.7.11.1]
* RAF1 (138087579): RAF proto-oncogene serine/threonine-protein kinase [K04366; EC 2.7.11.1]
* MAP2K1 (138071502): mitogen-activated protein kinase kinase 1 [K04368; EC 2.7.12.2]
* MAP2K2 (138085478): mitogen-activated protein kinase kinase 2 [K04369; EC 2.7.12.2]
* MAPK3 (138075362): mitogen-activated protein kinase 1/3 [K04371; EC 2.7.11.24]
* MAPK1 (138093481): mitogen-activated protein kinase 1/3 [K04371; EC 2.7.11.24]
* MYC (138088435): Myc proto-oncogene protein [K04377]
* PPP2CB (138077935): serine/threonine-protein phosphatase 2A catalytic subunit [K04382; EC 3.1.3.16]
* PPP2CA (138085135): serine/threonine-protein phosphatase 2A catalytic subunit [K04382; EC 3.1.3.16]
* 138085568: serine/threonine-protein phosphatase 2A catalytic subunit [K04382; EC 3.1.3.16]
* FASLG (138090829): tumor necrosis factor ligand superfamily member 6 [K04389]
* FAS (138070526): tumor necrosis factor receptor superfamily member 6 [K04390]
* CASP8 (138075376): caspase 8 [K04398; EC 3.4.22.61]
* CASP9 (138090208): caspase 9 [K04399; EC 3.4.22.62]
* TP53 (138083162): tumor protein p53 [K04451]
* AKT3 (138090166): RAC serine/threonine-protein kinase [K04456; EC 2.7.11.1]
* AKT1 (138095368): RAC serine/threonine-protein kinase [K04456; EC 2.7.11.1]
* AKT2 (138095815): RAC serine/threonine-protein kinase [K04456; EC 2.7.11.1]
* CHUK (138070119): inhibitor of nuclear factor kappa-B kinase subunit alpha [K04467; EC 2.7.11.10]
* CCND1 (138082879): G1/S-specific cyclin-D1 [K04503]
* IFNG (138078463): interferon gamma [K04687]
* STAT3 (138082881): signal transducer and activator of transcription 3 [K04692]
* IRF9 (138071036): interferon regulatory factor 9 [K04693]
* SOCS3 (138083272): suppressor of cytokine signaling 3 [K04696]
* PIAS1 (138073208): E3 SUMO-protein ligase PIAS1 [K04706; EC 2.3.2.-]
* CFLAR (138075493): CASP8 and FADD-like apoptosis regulator [K04724]
* BID (138078352): BH3 interacting domain death agonist [K04726]
* NFKBIA (138095131): NF-kappa-B inhibitor alpha [K04734]
* RELA (138083029): transcription factor p65 [K04735]
* IFNAR1 (138090357): interferon receptor 1 [K05130]
* IFNAR2 (138088819): interferon receptor 2 [K05131]
* TLR3 (138078099): toll-like receptor 3 [K05401]
* TBK1 (138077886): TANK-binding kinase 1 [K05410; EC 2.7.11.10]
* IRF3 (138095809): interferon regulatory factor 3 [K05411]
* 138080686: interferon alpha-2-like [K05414]
* 138080888: interferon alpha-2-like [K05414]
* 138080958: interferon alpha-H [K05414]
* 138080975: interferon alpha-1-like [K05414]
* 138080980: interferon alpha-B-like [K05414]
* 138081400: interferon beta-2-like [K05415]
* TICAM1 (138085951): toll-like receptor adapter molecule 1 [K05842]
* CLDN2 (138070927): claudin [K06087]
* CLDN1 (138073715): claudin [K06087]
* CLDN19 (138074096): claudin [K06087]
* CLDN4 (138075763): claudin [K06087]
* CLDN3 (138076034): claudin [K06087]
* CLDN15 (138076131): claudin [K06087]
* CLDN6 (138076592): claudin [K06087]
* CLDN9 (138076712): claudin [K06087]
* CLDN23 (138077729): claudin [K06087]
* 138079111: claudin [K06087]
* 138079115: claudin [K06087]
* CLDN12 (138080323): claudin [K06087]
* CLDN7 (138084259): claudin [K06087]
* CLDN14 (138086820): claudin [K06087]
* CLDN17 (138088236): claudin [K06087]
* CLDN11 (138088730): claudin [K06087]
* CLDN8 (138089068): claudin [K06087]
* CLDN10 (138089263): claudin [K06087]
* CLDN20 (138089469): claudin [K06087]
* CLDN18 (138090564): claudin [K06087]
* CLDN16 (138092066): claudin [K06087]
* CLDN25 (138092348): claudin [K06087]
* CLDN5 (138093879): claudin [K06087]
* OCLN (138094494): occludin [K06088]
* CD81 (138082995): CD81 antigen [K06508]
* RB1 (138088990): retinoblastoma-associated protein [K06618]
* E2F3 (138069709): transcription factor E2F3 [K06620]
* CDKN1A (138098057): cyclin-dependent kinase inhibitor 1A [K06625]
* YWHAE (138082835): 14-3-3 protein epsilon [K06630]
* PSME3 (138082924): proteasome activator subunit 3 (PA28 gamma) [K06698]
* IKBKB (138077783): inhibitor of nuclear factor kappa-B kinase subunit beta [K07209; EC 2.7.11.10]
* IKBKG (138071406): inhibitor of nuclear factor kappa-B kinase subunit gamma [K07210]
* IKBKE (138090566): inhibitor of nuclear factor kappa-B kinase subunit epsilon [K07211; EC 2.7.11.10]
* PPARA (138077870): peroxisome proliferator-activated receptor alpha [K07294]
* KRAS (138079170): GTPase KRas [K07827]
* NRAS (138070578): GTPase NRas [K07828]
* RXRA (138092327): retinoid X receptor alpha [K08524]
* NR1H3 (138092512): liver X receptor alpha [K08536]
* 138075950: cytochrome c 2 [K08738]
* ARAF (138070918): A-Raf proto-oncogene serine/threonine-protein kinase [K08845; EC 2.7.11.1]
* E2F2 (138077035): transcription factor E2F2 [K09389]
* IRF7 (138083986): interferon regulatory factor 7 [K09447]
* JAK1 (138072824): Janus kinase 1 [K11217; EC 2.7.10.2]
* TYK2 (138086430): non-receptor tyrosine-protein kinase TYK2 [K11219; EC 2.7.10.2]
* STAT1 (138075586): signal transducer and activator of transcription 1 [K11220]
* STAT2 (138077620): signal transducer and activator of transcription 2 [K11221]
* LDLR (138086502): low-density lipoprotein receptor [K12473]
* RIGI (138080852): ATP-dependent RNA helicase DDX58 [K12646; EC 5.6.2.6]
* MAVS (138091505): mitochondrial antiviral-signaling protein [K12648]
* CXCL10 (138082110): C-X-C motif chemokine 10 [K12671]
* SCARB1 (138093505): scavenger receptor class B, member 1 [K13885]
* BAK1 (138069441): Bcl-2 homologous antagonist/killer [K14021]
* 138093561: 2'-5'-oligoadenylate synthetase [K14216; EC 2.7.7.84]
* 138070204: interferon-induced protein with tetratricopeptide repeats 1 [K14217]
* MX2 (138079758): interferon-induced GTP-binding protein Mx [K14754]
* MX1 (138079775): interferon-induced GTP-binding protein Mx [K14754]
* RSAD2 (138083183): radical S-adenosyl methionine domain-containing protein 2 [K15045]
* EIF2AK2 (138080063): eukaryotic translation initiation factor 2-alpha kinase 2 [K16195; EC 2.7.11.1]
* YWHAQ (138077696): 14-3-3 protein beta/theta/zeta [K16197]
* 138079873: 14-3-3 protein beta/theta/zeta [K16197]
* 138081111: 14-3-3 protein beta/theta/zeta [K16197]
* YWHAZ (138088665): 14-3-3 protein beta/theta/zeta [K16197]
* YWHAB (138091856): 14-3-3 protein beta/theta/zeta [K16197]
* YWHAG (138075647): 14-3-3 protein gamma/eta [K16198]
* YWHAH (138094143): 14-3-3 protein gamma/eta [K16198]
* E2F1 (138091235): transcription factor E2F1 [K17454]

This pathway is Hepatitis C - Capricornis sumatraensis (Sumatran serow).
KEGG pathway csum05160
Class: Human Diseases > Infectious disease: viral

Hepatitis C virus (HCV) is a major cause of chronic liver disease. The HCV employ several strategies to perturb host cell immunity. After invasion, HCV RNA genome functions directly as an mRNA in the cytoplasm of the host cell and forms membrane-associated replication complexes along with non-structural proteins. Viral RNA can trigger the RIG-I pathway and interferon production during this process. Translated HCV protein products regulate immune response to inhibit the action of interferon. HCV core and NS5A proteins appear to be the most important molecules with regulatory functions that modulate transcription, cellular proliferation, and apoptosis.
